Organism: Shewanella insulae. Proteins placed by automatic annotation (unreviewed entries).

Member: 3-deoxy-8-phosphooctulonate synthase (EC 2.5.1.55). Genes: kdsA (GNT65_16125, A0A6L7I2M9)
  D-arabinose 5-phosphate + phosphoenolpyruvate + H2O = 3-deoxy-alpha-D-manno-2-octulosonate-8-phosphate + phosphate [RHEA:14053]
Member: Kdo2-lipid IVA acyltransferase (EC 2.3.1.241). Genes: lpxL (GNT65_14220, A0A6L7I1K0)
  an alpha-Kdo-(2->4)-alpha-Kdo-(2->6)-lipid IVA + a fatty acyl-[ACP] = an alpha-Kdo-(2->4)-alpha-Kdo-(2->6)-(acyl)-lipid IVA + holo-[ACP] [RHEA:69396]
Member: acyl-Kdo2-lipid IVA acyltransferase (EC 2.3.1.243). Genes: lpxM (GNT65_02745, A0A6L7HTV7)
  an alpha-Kdo-(2->4)-alpha-Kdo-(2->6)-(acyl)-lipid IVA + a fatty acyl-[ACP] = an alpha-Kdo-(2->4)-alpha-Kdo-(2->6)-lipid A + holo-[ACP] [RHEA:69400]

Pathway: lipopolysaccharide biosynthesis (bacterial outer membrane biogenesis) in Shewanella insulae.
